Organism: Oryza sativa Japonica Group
Source: MapMan bin assignment (MapMan store resource 541)

Genes assigned to this bin (2):
- LOC4345160 (stromal cell-derived factor 2-like protein)
- LOC4345684 (stromal cell-derived factor 2-like protein)

MapMan bin: Protein homeostasis > protein quality control > ER Quality Control (ERQC) machinery > BiP chaperone system > ERdj3B-BiP-SDF2 chaperone complex > component SDF2
Identifier: 19.1.1.2.1.3
Parent bin: Protein homeostasis > protein quality control > ER Quality Control (ERQC) machinery > BiP chaperone system > ERdj3B-BiP-SDF2 chaperone complex
